inosine-5'-phosphate biosynthesis II in Roseitalea porphyridii
Subsystem of Roseitalea-porphyridii (paromita98/RECONSTRUCTION-OF-GENOME-SCALE-METABOLIC-MODEL), a genome-scale metabolic model of Roseitalea porphyridii. It holds 5 reactions and 3 genes.

1. N6-(1,2-dicarboxyethyl)AMP AMP-lyase (fumarate-forming) (rxn00800_c0), EC 4.3.2.2
   Adenylosuccinate <=> AMP + Fumarate  (cytosol)
   Genes: NZ_CP036532_1_2113436_2114725

2. 1-(5'-Phosphoribosyl)-5-amino-4-(N-succinocarboxamide)-imidazole AMP-lyase (rxn03136_c0), EC 4.3.2.2
   SAICAR <=> H+ + Fumarate + AICAR  (cytosol)
   Genes: NZ_CP036532_1_2113436_2114725

3. 10-Formyltetrahydrofolate:5'-phosphoribosyl-5-amino-4-imidazolecarboxamide formyltransferase (rxn03137_c0), EC 2.1.2.3
   10-Formyltetrahydrofolate + AICAR <=> Tetrahydrofolate + FAICAR  (cytosol)
   Genes: NZ_CP036532_1_3508001_3509581

4. IMP 1,2-hydrolase (decyclizing) (rxn00832_c0), EC 3.5.4.10
   H2O + IMP <=> FAICAR  (cytosol)
   Genes: NZ_CP036532_1_3508001_3509581

5. 1-(5-Phosphoribosyl)-5-amino-4-carboxyimidazole:L-aspartate ligase (ADP-forming) (rxn03147_c0), EC 6.3.2.6
   ATP + L-Aspartate + 5'-Phosphoribosyl-4-carboxy-5-aminoimidazole => Phosphate + H+ + ADP + SAICAR  (cytosol)
   Genes: NZ_CP036532_1_2117796_2118554

Genes: NZ_CP036532_1_2113436_2114725, NZ_CP036532_1_3508001_3509581, NZ_CP036532_1_2117796_2118554